Chlorophyll biosynthesis in Scytonema hofmannii PCC 7110

Class: Porphyrin-containing compound metabolism. Proteins placed by automatic annotation (unreviewed entries).

Member: magnesium chelatase (EC 6.6.1.1). Genes: WA1_13470 (A0A139XEK6), WA1_02425 (A0A139XH81)
  protoporphyrin IX + Mg(2+) + ATP + H2O = Mg-protoporphyrin IX + ADP + phosphate + 3 H(+) [RHEA:13961]
Other members. Genes: WA1_17635 (A0A139XB15)
